Organism: Lelliottia steviae LST-1, genome GCF_015209785.1 (Gammaproteobacteria); 1 of 1 orthologous groups of one pathway present.

- Eda, 2-keto-3-deoxy-6-phosphogluconate aldolase (COG0800; EC 4.1.2.14): INR88_RS06410 (WP_054551439.1, 206 aa)
  2-dehydro-3-deoxy-6-phospho-D-gluconate = D-glyceraldehyde 3-phosphate + pyruvate

Pathway or system: Entner-Doudoroff pathway.
